Folate Metabolism in Flavobacterium rivuli WB 3 3 2 DSM 21788
Subsystem of EMBL GEMs Flavobacterium rivuli WB 3 3 2 DSM 21788, a genome-scale metabolic model of Flavobacterium rivuli WB 3 3 2 DSM 21788. It holds 10 reactions and 5 genes.
The model file names no subsystems; reactions are grouped by the subsystem or pathway that their identifiers have in BiGG, VMH, KEGG or MetaCyc, so a group may be only a fragment of its pathway.

1. Alkaline phosphatase  Dihydroneopterin (AKP1), EC 3.1.3.1
   2-Amino-4-hydroxy-6-(erythro-1,2,3-trihydroxypropyl)dihydropteridine triphosphate + 3 H2O → Dihydroneopterin + 2 H+ + 3 Phosphate  (cytosol)
   Genes: WP_020211927.1

2. Formate-tetrahydrofolate ligase (FTHFLi), EC 6.3.4.3
   ATP + Formate + 5,6,7,8-Tetrahydrofolate → 10-Formyltetrahydrofolate + ADP + Phosphate  (cytosol)
   Genes: WP_020213624.1

3. Methenyltetrahydrofolate cyclohydrolase (MTHFC), EC 3.5.4.9
   H2O + 5,10-Methenyltetrahydrofolate ⇌ 10-Formyltetrahydrofolate + H+  (cytosol)
   Genes: WP_020213624.1

4. Glycolaldehyde dehydrogenase (GCALDD), EC 1.2.1.21
   Glycolaldehyde + H2O + NAD+ → Glycolate + 2 H+ + NADH  (cytosol)

5. Methylenetetrahydrofolate dehydrogenase (NADP) (MTHFD), EC 1.5.1.5
   5,10-Methylenetetrahydrofolate + NADP+ ⇌ 5,10-Methenyltetrahydrofolate + NADPH  (cytosol)
   Genes: WP_020213624.1

6. Tetrahydrofolate aminomethyltransferase (THFAT), EC 2.1.2.10
   H2O + 5,10-Methenyltetrahydrofolate → 5-Formyltetrahydrofolate + H+  (cytosol)
   Genes: WP_020211164.1

7. Aminomethyltransferase (FOMETRi), EC 2.1.2.10
   5-Formyltetrahydrofolate + H+ → H2O + 5,10-Methenyltetrahydrofolate  (cytosol)
   Genes: WP_020213763.1

8. 5 formethyltetrahydrofolate cyclo ligase (FTHFCL), EC 6.3.3.2
   5-Formyltetrahydrofolate + ATP → ADP + 5,10-Methenyltetrahydrofolate + Phosphate  (cytosol)
   Genes: WP_020213763.1

9. Dihydrofolate reductase (DHFOR2)
   7,8-Dihydrofolate + NADP+ ⇌ NADPH + Folate  (cytosol)
   Genes: WP_020212192.1

10. Folate reductase (FOLR2), EC 1.5.1.3
   NADPH + Folate → 7,8-Dihydrofolate + NADP+  (cytosol)
   Genes: WP_020212192.1